Glycerol degradation via glycerol kinase pathway in Aeromicrobium chenweiae

Class: Polyol metabolism. Proteins placed by automatic annotation (unreviewed entries).

Sub-pathway: sn-glycerol 3-phosphate from glycerol
Step 1 of 1: glycerol kinase (EC 2.7.1.30). Genes: glpK (C3E78_06030, A0A2S0WKN5)
  glycerol + ATP = sn-glycerol 3-phosphate + ADP + H(+) [RHEA:21644]
